Pathway: Sulfur metabolism - Mangrovivirga cuniculi
KEGG pathway fpf00920
Organism: Mangrovivirga cuniculi (Prokaryotes > Bacteria > Bacteroidota > Mangrovivirga)
The steps and any description are KEGG's general ones. This genome's genes are matched to them by orthology.
Class: Metabolism > Energy metabolism

Sulfur is an essential element for life and the metabolism of organic sulfur compounds plays an important role in the global sulfur cycle. Sulfur occurs in various oxidation states ranging from +6 in sulfate to -2 in sulfide (H2S). Sulfate reduction can occur in both an energy consuming assimilatory pathway and an energy producing dissimilatory pathway. The assimilatory pathway, which is found in a wide range of organisms, produces reduced sulfur compounds for the biosynthesis of S-containing amino acids and does not lead to direct excretion of sulfide. In the dissimilatory pathway, which is restricted to obligatory anaerobic bacterial and archaeal lineages, sulfate (or sulfur) is the terminal electron acceptor of the respiratory chain producing large quantities of inorganic sulfide. Both pathways start from the activation of sulfate by reaction with ATP to form adenylyl sulfate (APS). In the assimilatory pathway APS is converted to 3'-phosphoadenylyl sulfate (PAPS) and then reduced to sulfite, and sulfite is further reduced to sulfide by the assimilatory sulfite reductase. In the dissimilatory pathway APS is directly reduced to sulfite, and sulfite is further reduced to sulfide by the dissimilatory sulfite reductase. The capacity for oxidation of sulfur is quite widespread among bacteria and archaea, comprising phototrophs and chemolithoautotrophs. The SOX (sulfur-oxidation) system is a well-known sulfur oxidation pathway and is found in both photosynthetic and non-photosynthetic sulfur-oxidizing bacteria. Green sulfur bacteria and purple sulfur bacteria carry out anoxygenic photosynthesis with reduced sulfur compounds such as sulfide and elemental sulfur, as well as thiosulfate (in some species with the SOX system), as the electron donor for photoautotrophic growth. In some chemolithoautotrophic sulfur oxidizers (such as Thiobacillus denitrificans), it has been suggested that dissimilatory sulfur reduction enzymes operate in the reverse direction, forming a sulfur oxidation pathway from sulfite to APS and then to sulfate.

Assimilatory sulfate reduction, sulfate => H2S (module M00176, complete in this genome):
1) Sulfate <=> Adenylyl sulfate. ATP + Sulfate <=> Diphosphate + Adenylyl sulfate (R00529, EC 2.7.7.4). Catalysed by sulfate adenylyltransferase subunit 1: DCC35_01170; sulfate adenylyltransferase subunit 2: DCC35_01165.
2) Adenylyl sulfate => 3'-Phosphoadenylyl sulfate. ATP + Adenylyl sulfate <=> ADP + 3'-Phosphoadenylyl sulfate (R00509, EC 2.7.1.25). Catalysed by adenylylsulfate kinase: cysC (DCC35_01160).
3) 3'-Phosphoadenylyl sulfate => Sulfite. Thioredoxin + 3'-Phosphoadenylyl sulfate <=> Thioredoxin disulfide + Sulfite + Adenosine 3',5'-bisphosphate (R02021, EC 1.8.4.8). Catalysed by phosphoadenosine phosphosulfate reductase: DCC35_09885, DCC35_15205.
4) Sulfite <=> Hydrogen sulfide. Hydrogen sulfide + 6 Oxidized ferredoxin + 3 H2O <=> Sulfite + 6 Reduced ferredoxin + 6 H+ (R00859, EC 1.8.7.1). Catalysed by sulfite reductase (ferredoxin): DCC35_15195.

Further reactions:
- L-Serine => O-Acetyl-L-serine. L-Serine + Acetyl-CoA <=> O-Acetyl-L-serine + CoA (R00586, EC 2.3.1.30). Catalysed by serine O-acetyltransferase: DCC35_11430.
- Thiosulfate => Tetrathionate. 2 Thiosulfate + 2 Ferricytochrome c <=> Tetrathionate + 2 Ferrocytochrome c (R00029, EC 1.8.2.2). Catalysed by thiosulfate dehydrogenase: DCC35_12075, DCC35_18535, DCC35_18540.
- 3'-Phosphoadenylyl sulfate => Adenylyl sulfate. 3'-Phosphoadenylyl sulfate + H2O <=> Adenylyl sulfate + Orthophosphate (R00508, EC 3.1.3.7). Catalysed by 3'(2'), 5'-bisphosphate nucleotidase: cysQ (DCC35_01155); bifunctional oligoribonuclease and PAP phosphatase NrnA: DCC35_19235.
- O-Succinyl-L-homoserine + Hydrogen sulfide => Succinate + L-Homocysteine. O-Succinyl-L-homoserine + Hydrogen sulfide <=> L-Homocysteine + Succinate (R01288, EC 2.5.1.48). Catalysed by cystathionine gamma-synthase: DCC35_03325.
- Hydrogen sulfide => Polysulfide. n Hydrogen sulfide + n Quinone <=> Polysulfide + n Hydroquinone (R10152, EC 1.8.5.4). Catalysed by sulfide:quinone oxidoreductase: DCC35_16910.

Modules complete in this genome:
- Assimilatory sulfate reduction, sulfate => H2S (M00176)
